Organism: Brassica napus
Source: MapMan bin assignment (PLAZA 5.0)

Genes assigned to this bin (2):
- C04p46880
- A04p13130

MapMan bin: RNA biosynthesis > RNA polymerase II-dependent transcription > transcription elongation > regulatory protein (MINIYO)
Identifier: 15.3.5.5
Parent bin: RNA biosynthesis > RNA polymerase II-dependent transcription > transcription elongation
